# Protein biosynthesis > ribosome biogenesis > small ribosomal subunit (SSU) > SSU proteome > component RPS27a

Organism: Magnolia biondii
Source: MapMan bin assignment (PLAZA 5.0)

Genes assigned to this bin (4):
MBI18_g28886_MAGBIO, MBI18_g40479_MAGBIO, MBI16_g16356_MAGBIO, MBI18_g01967_MAGBIO

Identifier: 17.1.3.1.29
Parent bin: Protein biosynthesis > ribosome biogenesis > small ribosomal subunit (SSU) > SSU proteome
